AGORA2 Escherichia coli 536A: Vitamin B12 metabolism
Organism: Escherichia coli 536A
20 reactions and 13 genes.

1. adenosylcobinamide-phosphate synthase, EC 6.3.1.10
   adenosyl-cobyric acid + 1-Aminopropan-2-ol + ATP → Adenosyl cobinamide + ADP + proton + hydrogenphosphate  (cytosol)
   Genes: 562.374.1600.peg or 562.374.731_35.peg

2. Adenosyl cobinamide kinase, EC 2.7.1.156
   Adenosyl cobinamide + ATP → Adenosyl cobinamide phosphate + ADP + proton  (cytosol)
   Genes: Escherichia_coli_536A__.RAST.CDS.2429

3. Adenosyl cobinamide phosphate guanyltransferase, EC 2.7.1.156
   Adenosyl cobinamide phosphate + GTP + proton → Adenosine-GDP-cobinamide + Diphosphate  (cytosol)
   Genes: 562.374.731_35.peg

4. Adenosylcobalamin 5-phosphate synthase, EC 3.1.3.73
   Adenosine-GDP-cobinamide + N1-(alpha-D-ribosyl)-5,6-dimethylbenzimidazole → Adenosylcobalamin + GMP + proton  (cytosol)
   Genes: 562.374.730_37.peg

5. cob(I)alamin adenosyltransferase, EC 2.5.1.17
   ATP + Cob(I)alamin + proton ⇌ Adenosylcobalamin + triphosphate(5-)  (cytosol)

6. Cobinamide adenyltransferase, EC 2.5.1.17
   ATP + Cobinamide + proton ⇌ Adenosyl cobinamide + triphosphate(5-)  (cytosol)
   Genes: Escherichia_coli_536A__.RAST.CDS.3232 or Escherichia_coli_536A__.RAST.CDS.4827

7. Adenosyl cobinamide kinase (GTP), EC 2.7.1.156
   Adenosyl cobinamide + GTP → Adenosyl cobinamide phosphate + GDP + proton  (cytosol)
   Genes: Escherichia_coli_536A__.RAST.CDS.2429

8. adenosylcobinamide-phosphate synthase, EC 6.3.1.10
   adenosyl-cobyric acid + D-1-Aminopropan-2-ol O-phosphate + ATP → Adenosyl cobinamide phosphate + ADP + proton + hydrogenphosphate  (cytosol)
   Genes: 562.374.1600.peg or 562.374.731_35.peg

9. precorrin-4 C11-methyltransferase, EC 2.1.1.133
   S-Adenosyl-L-methionine + cobalt-precorrin 4 → S-Adenosyl-L-homocysteine + cobalt-precorrin 5 + proton  (cytosol)

10. S adenosyl L methionine precorrin 1 C methyltransferase
   S-Adenosyl-L-methionine + Precorrin 1 ⇌ S-Adenosyl-L-homocysteine + dihydrosirohydrochlorin  (cytosol)
   Genes: Escherichia_coli_536A__.RAST.CDS.3703

11. S adenosyl L methionine uroporphyrinogen III C methyltransferase
   S-Adenosyl-L-methionine + Uroporphyrinogen III ⇌ S-Adenosyl-L-homocysteine + proton + Precorrin 1  (cytosol)
   Genes: Escherichia_coli_536A__.RAST.CDS.3703

12. sirohydrochlorin dehydrogenase (NAD), EC 1.3.1.76, 2.1.1.107
   dihydrosirohydrochlorin + Nicotinamide adenine dinucleotide → proton + Nicotinamide adenine dinucleotide - reduced + sirohydrochlorin  (cytosol)
   Genes: 562.374.4937_1.peg or 562.374.4937_1.peg

13. sirohydrochlorin ferrochelatase, EC 2.1.1.107, 1.3.1.76, 4.99.1.4
   Fe2+ + sirohydrochlorin → 3 proton + Siroheme  (cytosol)
   Genes: Escherichia_coli_536A__.RAST.CDS.3703

14. precorrin-5 C1-methyltransferase, EC 2.1.1.-
   S-Adenosyl-L-methionine + cobalt-precorrin 5 + Water → Acetaldehyde + S-Adenosyl-L-homocysteine + cobalt-precorrin 6 + proton  (cytosol)

15. Oxygen Independent coproporphyrinogen-III oxidase, EC 1.3.99.22
   2 S-Adenosyl-L-methionine + Coproporphyrinogen III → 2 Carbon dioxide + 2 5-Deoxyadenosine + 2 L-methionine + Protoporphyrinogen IX  (cytosol)
   Genes: Escherichia_coli_536A__.RAST.CDS.949

16. protoporphyrinogen oxidase (anaerobic), EC 1.3.3.4
   3 Fumarate + Protoporphyrinogen IX → Protoporphyrin + 3 Succinate  (cytosol)
   Genes: Escherichia_coli_536A__.RAST.CDS.1736

17. cob(II)yrinic acid a,c-diamide reductase, EC 1.16.8.1
   2 Cob(II)yrinate a,c diamide + Nicotinamide adenine dinucleotide - reduced → 2 Cob(I)yrinate a,c diamide + proton + Nicotinamide adenine dinucleotide  (cytosol)

18. cob(I)yrinic acid a,c-diamide adenosyltransferase, EC 2.5.1.17
   ATP + Cob(I)yrinate a,c diamide + proton → Adenosyl cobyrinate diamide + triphosphate(5-)  (cytosol)
   Genes: 562.374.5248_31.peg or 562.374.6121_31.peg

19. L threonine kinase, EC 2.7.1.177
   ATP + L-threonine → ADP + proton + L-Threonine O-3-phosphate  (cytosol)

20. alpha-ribazole 5-phosphate phosphatase, EC 3.1.3.-
   N1-(5-Phospho-alpha-D-ribosyl)-5,6-dimethylbenzimidazole + Water → hydrogenphosphate + N1-(alpha-D-ribosyl)-5,6-dimethylbenzimidazole  (cytosol)
   Genes: Escherichia_coli_536A__.RAST.CDS.4909

Genes: 562.374.731_35.peg, 562.374.1600.peg, Escherichia_coli_536A__.RAST.CDS.2429, 562.374.730_37.peg, Escherichia_coli_536A__.RAST.CDS.3232, Escherichia_coli_536A__.RAST.CDS.4827, Escherichia_coli_536A__.RAST.CDS.949, 562.374.5248_31.peg, 562.374.6121_31.peg, Escherichia_coli_536A__.RAST.CDS.3703, Escherichia_coli_536A__.RAST.CDS.1736, Escherichia_coli_536A__.RAST.CDS.4909, 562.374.4937_1.peg